4 hydroxyphenylacetate catabolism in Flavobacterium filum DSM 17961
Subsystem of EMBL GEMs Flavobacterium filum DSM 17961, a genome-scale metabolic model of Flavobacterium filum DSM 17961. It holds 7 reactions and 1 gene.
The model file names no subsystems; reactions are grouped by the subsystem or pathway that their identifiers have in BiGG, VMH, KEGG or MetaCyc, so a group may be only a fragment of its pathway.

1. 4 hydroxyphenylacetate 3 monooxygenase FADH2, EC 1.14.14.9
   FADH2 + O2 + 4-Hydroxyphenylacetate => FAD + H2O + 3-4-Dihydroxyphenylacetate  (cytosol)

2. 3 4 dihydroxyphenylacetate 2 3 dioxygenase, EC 1.13.11.15
   O2 + 3-4-Dihydroxyphenylacetate => H+ + 2-Hydroxy-5-carboxymethylmuconate-Semialdehyde  (cytosol)

3. 4 carboxy 2 hydroxymuconate 6 semialdehyde dehydrogenase, EC 1.2.1.60
   H2O + NAD+ + 2-Hydroxy-5-carboxymethylmuconate-Semialdehyde => 2 H+ + NADH + 5-Carboxymethyl-2-hydroxymuconate  (cytosol)

4. 5 carboxymethyl 2 hydroxymuconate delta isomerase, EC 5.3.3.10
   5-Carboxymethyl-2-hydroxymuconate => 5-Carboxy-2-oxohept-3-enedioate  (cytosol)

5. 5 carboxy 2 oxohept 3 enedioate decarboxylation
   H+ + 5-Carboxy-2-oxohept-3-enedioate => CO2 + 2-Hydroxyhepta-2-4-dienedioate  (cytosol)
   Genes: WP_026709917.1

6. 2hh24dd hydratase
   H2O + 2-Hydroxyhepta-2-4-dienedioate => 4-Hydroxy-2-ketopimelate  (cytosol)

7. 4h2kpi Lyase, EC 4.1.2.52
   4-Hydroxy-2-ketopimelate => Pyruvate + Succinic semialdehyde  (cytosol)